Pathway: Cysteine and methionine metabolism - Alteromonas australica H 17
KEGG pathway aal00270
Organism: Alteromonas australica H 17 (Prokaryotes > Bacteria > other Gammaproteobacteria > Alteromonas)
Derived from the reference map by orthology, which does not show that the pathway is active here.
Class: Metabolism > Amino acid metabolism

Cysteine biosynthesis, serine => cysteine (module M00021, complete in this genome):
1) L-Serine <=> O-Acetyl-L-serine. L-Serine + Acetyl-CoA <=> O-Acetyl-L-serine + CoA (R00586, EC 2.3.1.30). Catalysed by serine O-acetyltransferase: cysE (EP13_00995), EP13_13020.
2) O-Acetyl-L-serine + Hydrogen sulfide => L-Cysteine. O-Acetyl-L-serine + Hydrogen sulfide <=> L-Cysteine + Acetate (R00897, EC 2.5.1.47). Catalysed by cysteine synthase: EP13_10780.

Methionine biosynthesis, aspartate => homoserine => methionine (module M00017, partly present):
1) L-Aspartate => 4-Phospho-L-aspartate. ATP + L-Aspartate <=> ADP + 4-Phospho-L-aspartate (R00480, EC 2.7.2.4). Catalysed by aspartate kinase: EP13_03615; bifunctional aspartokinase / homoserine dehydrogenase 1: thrA (EP13_14760).
2) 4-Phospho-L-aspartate => L-Aspartate 4-semialdehyde. L-Aspartate 4-semialdehyde + Orthophosphate + NADP+ <=> 4-Phospho-L-aspartate + NADPH + H+ (R02291, EC 1.2.1.11). Catalysed by aspartate-semialdehyde dehydrogenase: EP13_06860, EP13_11985.
3) L-Aspartate 4-semialdehyde <=> L-Homoserine. L-Homoserine + NAD+ <=> L-Aspartate 4-semialdehyde + NADH + H+ (R01773, EC 1.1.1.3). Catalysed by bifunctional aspartokinase / homoserine dehydrogenase 1: thrA. Alternatively: L-Homoserine + NADP+ <=> L-Aspartate 4-semialdehyde + NADPH + H+ (R01775, EC 1.1.1.3). Catalysed by bifunctional aspartokinase / homoserine dehydrogenase 1: thrA.
4) L-Homoserine <=> O-Succinyl-L-homoserine. Succinyl-CoA + L-Homoserine <=> CoA + O-Succinyl-L-homoserine (R01777, EC 2.3.1.46). Catalysed by homoserine O-succinyltransferase/O-acetyltransferase: EP13_05340.
5) O-Succinyl-L-homoserine => L-Cystathionine. Reaction R03260. No gene is listed for this step.
6) From the product of step 3: L-Homoserine => O-Phospho-L-homoserine. ATP + L-Homoserine <=> ADP + O-Phospho-L-homoserine (R01771, EC 2.7.1.39). Catalysed by homoserine kinase: EP13_14755.
7) O-Phospho-L-homoserine => L-Cystathionine. Reaction R13363. No gene is listed for this step.
8) L-Cystathionine => L-Homocysteine. L-Cystathionine + H2O <=> L-Homocysteine + Ammonia + Pyruvate (R01286, EC 4.4.1.13). Catalysed by cysteine-S-conjugate beta-lyase: EP13_15240.
9) L-Homocysteine => L-Methionine. 5-Methyltetrahydropteroyltri-L-glutamate + L-Homocysteine <=> Tetrahydropteroyltri-L-glutamate + L-Methionine (R04405, EC 2.1.1.14). Catalysed by 5-methyltetrahydropteroyltriglutamate--homocysteine methyltransferase: EP13_10845.

Methionine degradation (module M00035, partly present):
1) L-Methionine => S-Adenosyl-L-methionine. Orthophosphate + Diphosphate + S-Adenosyl-L-methionine <=> ATP + L-Methionine + H2O (R00177, EC 2.5.1.6). Catalysed by S-adenosylmethionine synthetase: EP13_04050.
2) S-Adenosyl-L-methionine => S-Adenosyl-L-homocysteine. Reaction R04858. No gene is listed for this step.
3) S-Adenosyl-L-homocysteine => L-Homocysteine. S-Adenosyl-L-homocysteine + H2O <=> Adenosine + L-Homocysteine (R00192, EC 3.13.2.1). Catalysed by adenosylhomocysteinase: EP13_15635.
4) L-Serine + L-Homocysteine => L-Cystathionine. Reaction R01290. No gene is listed for this step.

Further reactions:
* 5'-Methylthioadenosine => 5-Methylthio-D-ribose. 5'-Methylthioadenosine + H2O <=> Adenine + 5-Methylthio-D-ribose (R01401, EC 3.2.2.9). Catalysed by adenosylhomocysteine nucleosidase: EP13_11520, EP13_14980, EP13_18035.
* 5'-Methylthioadenosine => S-Methyl-5-thio-D-ribose 1-phosphate. 5'-Methylthioadenosine + Orthophosphate <=> Adenine + S-Methyl-5-thio-D-ribose 1-phosphate (R01402, EC 2.4.2.28). Catalysed by purine-nucleoside/S-methyl-5'-thioadenosine phosphorylase / adenosine deaminase: EP13_12450.
* S-Adenosyl-L-homocysteine => S-Ribosyl-L-homocysteine. S-Adenosyl-L-homocysteine + H2O <=> S-Ribosyl-L-homocysteine + Adenine (R00194, EC 3.2.2.9). Catalysed by adenosylhomocysteine nucleosidase: EP13_11520, EP13_14980, EP13_18035.
* Methanethiol => L-Methionine. O-Acetyl-L-homoserine + Methanethiol <=> L-Methionine + Acetate (R00651, EC 2.5.1.49). Catalysed by O-acetylhomoserine (thiol)-lyase: EP13_06605, EP13_10820.
* 5'-Methylthioadenosine => 5'-S-Methyl-5'-thioinosine. 5'-Methylthioadenosine + H2O <=> 5'-S-Methyl-5'-thioinosine + Ammonia (R09660, EC 3.5.4.31). Catalysed by 5-methylthioadenosine/S-adenosylhomocysteine deaminase: EP13_13650.
* S-Inosyl-L-homocysteine => S-Adenosyl-L-homocysteine. S-Adenosyl-L-homocysteine + H2O <=> S-Inosyl-L-homocysteine + Ammonia (R00193, EC 3.5.4.28). Catalysed by 5-methylthioadenosine/S-adenosylhomocysteine deaminase: EP13_13650.
* L-Homoserine => O-Acetyl-L-homoserine. Acetyl-CoA + L-Homoserine <=> CoA + O-Acetyl-L-homoserine (R01776, EC 2.3.1.31). Catalysed by homoserine O-succinyltransferase/O-acetyltransferase: EP13_05340.
* O-Acetyl-L-homoserine => L-Homocysteine. O-Acetyl-L-homoserine + Hydrogen sulfide <=> L-Homocysteine + Acetate (R01287, EC 2.5.1.49). Catalysed by O-acetylhomoserine (thiol)-lyase: EP13_06605, EP13_10820.
* O-Acetyl-L-homoserine => L-Homocysteine. O-Acetyl-L-homoserine + Thiosulfate + Thioredoxin + H+ <=> L-Homocysteine + Sulfite + Thioredoxin disulfide + Acetate (R02026). Catalysed by O-acetylhomoserine (thiol)-lyase: EP13_06605, EP13_10820.
* 2-Oxobutanoate <=> (S)-2-Aminobutanoate. (S)-2-Aminobutanoate + 2-Oxoglutarate <=> 2-Oxobutanoate + L-Glutamate (R10991, EC 2.6.1.42). Catalysed by branched-chain amino acid aminotransferase: EP13_18080.
* (S)-2-Aminobutanoate => gamma-L-Glutamyl-L-2-aminobutyrate. ATP + L-Glutamate + (S)-2-Aminobutanoate <=> ADP + Orthophosphate + gamma-L-Glutamyl-L-2-aminobutyrate (R10993, EC 6.3.2.2). Catalysed by glutamate---cysteine ligase: EP13_06045.
* L-Cysteine <=> Pyruvate. L-Cysteine + H2O <=> Hydrogen sulfide + Pyruvate + Ammonia (R00782, EC 4.4.1.13, 4.4.1.28). Catalysed by cysteine-S-conjugate beta-lyase: EP13_15240; L-cysteine desulfidase: EP13_05680.
* 3-Sulfino-L-alanine => 3-Sulfinylpyruvate. 3-Sulfino-L-alanine + 2-Oxoglutarate <=> 3-Sulfinylpyruvate + L-Glutamate (R02619, EC 2.6.1.1). Catalysed by aspartate aminotransferase: EP13_10835.
* Mercaptopyruvate => Pyruvate. Mercaptopyruvate + Thioredoxin <=> Hydrogen sulfide + Pyruvate + Thioredoxin disulfide (R03105, EC 2.8.1.2). Catalysed by thiosulfate/3-mercaptopyruvate sulfurtransferase: EP13_10245.
* L-Cysteine <=> Mercaptopyruvate. L-Cysteine + 2-Oxoglutarate <=> Mercaptopyruvate + Glutamate (R00896, EC 2.6.1.1). Catalysed by aspartate aminotransferase: EP13_10835.
* L-Cysteate <=> 3-Sulfopyruvate. L-Cysteate + 2-Oxoglutarate <=> 3-Sulfopyruvate + L-Glutamate (R02433, EC 2.6.1.1). Catalysed by aspartate aminotransferase: EP13_10835.
* L-Cysteine <=> D-Cysteine (R00903, EC 5.1.1.10). Catalysed by amino-acid racemase: EP13_18780.
* L-Cystine => Thiocysteine. L-Cystine + H2O <=> Pyruvate + Ammonia + Thiocysteine (R02408, EC 4.4.1.13). Catalysed by cysteine-S-conjugate beta-lyase: EP13_15240.
* L-Serine => Dehydroalanine. L-Serine <=> Dehydroalanine + H2O (R00590, EC 4.3.1.17). Catalysed by L-serine dehydratase: EP13_09895.
* O-Phospho-L-serine <=> 3-Phosphonooxypyruvate. O-Phospho-L-serine + 2-Oxoglutarate <=> 3-Phosphonooxypyruvate + L-Glutamate (R04173, EC 2.6.1.52). Catalysed by phosphoserine aminotransferase: EP13_10535.
* 3-Phosphonooxypyruvate <=> 3-Phospho-D-glycerate. 3-Phospho-D-glycerate + NAD+ <=> 3-Phosphonooxypyruvate + NADH + H+ (R01513, EC 1.1.1.95). Catalysed by D-3-phosphoglycerate dehydrogenase / 2-oxoglutarate reductase: EP13_14120.
* O-Phospho-L-serine => L-Cysteine. O-Phospho-L-serine + Hydrogen sulfide <=> L-Cysteine + Orthophosphate (R07274, EC 2.5.1.47). Catalysed by cysteine synthase: EP13_10780.
* L-Methionine S-oxide => L-Methionine. L-Methionine + Thioredoxin disulfide + H2O <=> L-Methionine S-oxide + Thioredoxin (R02025, EC 1.8.4.14). Catalysed by L-methionine (R)-S-oxide reductase: EP13_09980.
* (2R)-3-Sulfolactate <=> 3-Sulfopyruvate. (2R)-3-Sulfolactate + NAD+ <=> 3-Sulfopyruvate + NADH + H+ (R07136, EC 1.1.1.37). Catalysed by malate dehydrogenase: EP13_16350.

Modules complete in this genome:
* Cysteine biosynthesis, serine => cysteine (M00021)
